Organism: Algibacter luteus HNIBRBA226, genome GCF_030344935.1 (Bacteroidota); 10 of 12 orthologous groups of one pathway present.

- MetL1, Aspartate kinase (COG0527; EC 2.7.2.4): O5O44_RS00585 (WP_289195314.1, 416 aa), O5O44_RS02705 (WP_289195632.1, 440 aa), O5O44_RS09140 (WP_289194074.1, 814 aa), O5O44_RS15735 (WP_289195157.1, 1132 aa)
  L-aspartate + ATP = 4-phospho-L-aspartate + ADP
- Asd, Aspartate-semialdehyde dehydrogenase (COG0136; EC 1.2.1.11): O5O44_RS01120 (WP_289195388.1, 329 aa)
  L-aspartate 4-semialdehyde + phosphate + NADP(+) = 4-phospho-L-aspartate + NADPH + H(+)
- DapA, 4-hydroxy-tetrahydrodipicolinate synthase (COG0329; EC 4.3.3.7): O5O44_RS03425 (WP_289195739.1, 309 aa), O5O44_RS07790 (WP_289196435.1, 292 aa)
  L-aspartate 4-semialdehyde + pyruvate = (2S,4S)-4-hydroxy-2,3,4,5-tetrahydrodipicolinate + H2O + H(+)
- DapB, 4-hydroxy-tetrahydrodipicolinate reductase (COG0289; EC 1.17.1.8): O5O44_RS04620 (WP_289195914.1, 234 aa)
  (1) (S)-2,3,4,5-tetrahydrodipicolinate + NAD(+) + H2O = (2S,4S)-4-hydroxy-2,3,4,5-tetrahydrodipicolinate + NADH + H(+). (2) (S)-2,3,4,5-tetrahydrodipicolinate + NADP(+) + H2O = (2S,4S)-4-hydroxy-2,3,4,5-tetrahydrodipicolinate + NADPH + H(+)
- DapD, Tetrahydrodipicolinate N-succinyltransferase (COG2171; EC 2.3.1.117): O5O44_RS06615 (WP_289196246.1, 271 aa)
  (S)-2,3,4,5-tetrahydrodipicolinate + succinyl-CoA + H2O = (S)-2-succinylamino-6-oxoheptanedioate + CoA
- DapF, Diaminopimelate epimerase (COG0253; EC 5.1.1.7): O5O44_RS07690 (WP_289196415.1, 257 aa)
  (2S,6S)-2,6-diaminopimelate = meso-2,6-diaminopimelate
- LysA, Diaminopimelate decarboxylase (COG0019; EC 4.1.1.20): O5O44_RS06505 (WP_289196439.1, 411 aa)
  meso-2,6-diaminopimelate + H(+) = L-lysine + CO2
- ARO8, 2-aminoadipate aminotransferase (COG1167; EC 2.6.1.39): O5O44_RS02335 (WP_289195580.1, 500 aa)
  L-2-aminoadipate + 2-oxoglutarate = 2-oxoadipate + L-glutamate
- LysX, LysW-2-aminoadipate ligase (COG0189; EC 6.3.2.43): O5O44_RS02490 (WP_019385942.1, 291 aa), O5O44_RS10235 (WP_289194268.1, 345 aa), O5O44_RS12340 (WP_289194621.1, 481 aa)
  [amino-group carrier protein]-C-terminal-L-glutamate + L-2-aminoadipate + ATP = [amino-group carrier protein]-C-terminal-N-(1,4-dicarboxybutan-1-yl)-L-glutamine + ADP + phosphate + H(+)
- Saccharopine reductase, EC 1.5.1.10 (COG1748): O5O44_RS03060 (WP_289195684.1, 454 aa), O5O44_RS07435 (WP_289196374.1, 381 aa)
Not found in this genome: AbgB (COG1473), Lys2b (COG3320)

Pathway or system: Lysine biosynthesis.
